Phototransduction - fly - Alexandromys fortis (reed vole)
KEGG pathway mfot04745
Organism: Alexandromys fortis (reed vole) (Eukaryotes > Animals > Mammals > Rodents)
The steps and any description are KEGG's general ones. This genome's genes are matched to them by orthology.
Class: Organismal Systems > Sensory system

## Interactions and regulation (reference wiring, genes placed by orthology)
Calm3 group (Calm3, Calm2, Calm1, Calml4, 126506775 [CALM], 126506795 [CALM]) binds Myo3b/Myo3a.
Myo3b/Myo3a binds Actg1/Actb/126505916 [ACTB_G1].
Gng13/126510731 [GNAQ] activates Plcb1 group (Plcb1, Plcb4, Plcb2, Plcb3).
Plcb1 group activates Diacylglycerol and D-myo-Inositol 1,4,5-trisphosphate.
Diacylglycerol activates Prkca.
Prkca activates Trpc4 by phosphorylation.
D-myo-Inositol 1,4,5-trisphosphate activates Itpr1.
Arachidonate activates Trpc4.
Calcium cation activates Prkca.
Calcium cation binds Calm3 group.
Calcium cation acts indirectly on Trpc4.

## Genes
Grk3 (126488006): beta-adrenergic receptor kinase 2 isoform X1 [K00910; EC 2.7.11.15]
Grk2 (126498509): beta-adrenergic receptor kinase 1 [K00910; EC 2.7.11.15]
Calm3 (126494792): calmodulin-3 [K02183]
Calm2 (126504141): calmodulin-2 [K02183]
126506775: calmodulin-like protein 3 [K02183]
126506795: calmodulin-4-like isoform X1 [K02183]
Calm1 (126507242): calmodulin-1 [K02183]
Calml4 (126507402): calmodulin-like protein 4 isoform X1 [K02183]
Prkca (126514970): protein kinase C alpha type [K02677; EC 2.7.11.13]
Camk2g (126491386): calcium/calmodulin-dependent protein kinase type II subunit gamma isoform X1 [K04515; EC 2.7.11.17]
Camk2b (126500968): calcium/calmodulin-dependent protein kinase type II subunit beta isoform X1 [K04515; EC 2.7.11.17]
Camk2d (126501684): calcium/calmodulin-dependent protein kinase type II subunit delta isoform X1 [K04515; EC 2.7.11.17]
Camk2a (126511114): calcium/calmodulin-dependent protein kinase type II subunit alpha isoform X1 [K04515; EC 2.7.11.17]
Gng13 (126512992): guanine nucleotide-binding protein G(I)/G(S)/G(O) subunit gamma-13 [K04547]
126510731: guanine nucleotide-binding protein G(q) subunit alpha [K04634]
Itpr1 (126490074): inositol 1,4,5-triphosphate receptor type 1 [K04958]
Trpc4 (126499313): short transient receptor potential channel 4 isoform X1 [K04967]
Actg1 (126500538): actin, cytoplasmic 2 [K05692]
126505916: LOW QUALITY PROTEIN: actin-like [K05692]
Actb (126514350): actin, cytoplasmic 1 [K05692]
Plcb1 (126494829): 1-phosphatidylinositol 4,5-bisphosphate phosphodiesterase beta-1 isoform X1 [K05858; EC 3.1.4.11]
Plcb4 (126496688): 1-phosphatidylinositol 4,5-bisphosphate phosphodiesterase beta-4 isoform X1 [K05858; EC 3.1.4.11]
Plcb2 (126496753): 1-phosphatidylinositol 4,5-bisphosphate phosphodiesterase beta-2 isoform X1 [K05858; EC 3.1.4.11]
Plcb3 (126498359): 1-phosphatidylinositol 4,5-bisphosphate phosphodiesterase beta-3 [K05858; EC 3.1.4.11]
Myo3b (126489383): myosin-IIIb [K08834; EC 2.7.11.1]
Myo3a (126507877): LOW QUALITY PROTEIN: myosin-IIIa [K08834; EC 2.7.11.1]
Daglb (126489834): diacylglycerol lipase-beta [K13806; EC 3.1.1.116]
Dagla (126498453): diacylglycerol lipase-alpha [K13806; EC 3.1.1.116]
Ppef2 (126506395): serine/threonine-protein phosphatase with EF-hands 2 [K13807; EC 3.1.3.16]
Ppef1 (126515052): serine/threonine-protein phosphatase with EF-hands 1 [K13807; EC 3.1.3.16]
